Fatty acid biosynthesis - Jeotgalibacillus sp. 10bf12
KEGG pathway jeb00061
Organism: Jeotgalibacillus sp. 10bf12
Derived from the reference map by orthology, which does not show that the pathway is active here.
Only part of this genome's gene assignments is listed here.
Class: Metabolism > Lipid metabolism

## Reactions
- Acetyl-[acyl-carrier protein] + Malonyl-[acyl-carrier protein] => Acetoacetyl-[acp]. Acetyl-[acyl-carrier protein] + Malonyl-[acyl-carrier protein] <=> Acetoacetyl-[acp] + CO2 + Acyl-carrier protein (R04355, EC 2.3.1.179). Catalysed by 3-oxoacyl-[acyl-carrier-protein] synthase II: fabF (DH10bf12_10550).
- Butyryl-[acp] + Malonyl-[acyl-carrier protein] => 3-Oxohexanoyl-[acp]. Butyryl-[acp] + Malonyl-[acyl-carrier protein] <=> 3-Oxohexanoyl-[acp] + CO2 + Acyl-carrier protein (R04952, EC 2.3.1.179). Catalysed by 3-oxoacyl-[acyl-carrier-protein] synthase II: fabF.
- Hexanoyl-[acp] + Malonyl-[acyl-carrier protein] => 3-Oxooctanoyl-[acp]. Hexanoyl-[acp] + Malonyl-[acyl-carrier protein] <=> 3-Oxooctanoyl-[acp] + CO2 + Acyl-carrier protein (R04957, EC 2.3.1.179). Catalysed by 3-oxoacyl-[acyl-carrier-protein] synthase II: fabF.
- Octanoyl-[acp] + Malonyl-[acyl-carrier protein] => 3-Oxodecanoyl-[acp]. Octanoyl-[acp] + Malonyl-[acyl-carrier protein] <=> 3-Oxodecanoyl-[acp] + CO2 + Acyl-carrier protein (R04960, EC 2.3.1.179). Catalysed by 3-oxoacyl-[acyl-carrier-protein] synthase II: fabF.
- Decanoyl-[acp] + Malonyl-[acyl-carrier protein] => 3-Oxododecanoyl-[acp]. Decanoyl-[acp] + Malonyl-[acyl-carrier protein] <=> 3-Oxododecanoyl-[acp] + CO2 + Acyl-carrier protein (R04963, EC 2.3.1.179). Catalysed by 3-oxoacyl-[acyl-carrier-protein] synthase II: fabF.
- Dodecanoyl-[acyl-carrier protein] + Malonyl-[acyl-carrier protein] => 3-Oxotetradecanoyl-[acp]. Dodecanoyl-[acyl-carrier protein] + Malonyl-[acyl-carrier protein] <=> 3-Oxotetradecanoyl-[acp] + CO2 + Acyl-carrier protein (R04726, EC 2.3.1.179). Catalysed by 3-oxoacyl-[acyl-carrier-protein] synthase II: fabF.
- Tetradecanoyl-[acp] + Malonyl-[acyl-carrier protein] => 3-Oxohexadecanoyl-[acp]. Tetradecanoyl-[acp] + Malonyl-[acyl-carrier protein] <=> 3-Oxohexadecanoyl-[acp] + CO2 + Acyl-carrier protein (R04968, EC 2.3.1.179). Catalysed by 3-oxoacyl-[acyl-carrier-protein] synthase II: fabF.
- Acyl-[acyl-carrier protein] + Malonyl-[acyl-carrier protein] => 3-Oxoacyl-[acyl-carrier protein]. Acyl-[acyl-carrier protein] + Malonyl-[acyl-carrier protein] <=> 3-Oxoacyl-[acyl-carrier protein] + CO2 + Acyl-carrier protein (R02768, EC 2.3.1.179). Catalysed by 3-oxoacyl-[acyl-carrier-protein] synthase II: fabF.
- Hexadecanoyl-[acp] + Malonyl-[acyl-carrier protein] => 3-Oxostearoyl-[acp]. Hexadecanoyl-[acp] + Malonyl-[acyl-carrier protein] <=> 3-Oxostearoyl-[acp] + Acyl-carrier protein + CO2 (R07762, EC 2.3.1.179). Catalysed by 3-oxoacyl-[acyl-carrier-protein] synthase II: fabF.
